Minicystis-rosea (paromita98/RECONSTRUCTION-OF-GENOME-SCALE-METABOLIC-MODEL): pinobanksin biosynthesis
Organism: Minicystis rosea
15 reactions.

reaction | equation | compartment | EC | gene rule | PMID
flavanone lyase (decyclizing) | Isosalipurpol -> Naringenin | cytosol | 5.5.1.6 | - | -
flavanone,2-oxoglutarate:oxygen oxidoreductase (3-hydroxylating) | O2 + 2-Oxoglutarate + Naringenin -> CO2 + Succinate + Aromadendrin | cytosol | 1.14.11.9 | - | -
Flavanone lyase (decyclizing) | 2'-Hydroxychalcone -> Flavanone | cytosol | 5.5.1.6 | - | -
flavanone,2-oxoglutarate:oxygen oxidoreductase (3-hydroxylating) | O2 + 2-Oxoglutarate + Flavanone -> CO2 + Succinate + Dihydroflavonol | cytosol | 1.14.11.9 | - | -
flavanone,2-oxoglutarate:oxygen oxidoreductase (3-hydroxylating) | O2 + 2-Oxoglutarate + Eriodictyol -> CO2 + Succinate + Taxifolin | cytosol | 1.14.11.9 | - | -
Taxofolin isomerase | Taxifolin <-> Alphitonin-c0 | cytosol | 5.5.1.6 | - | -
flavanone,2-oxoglutarate:oxygen oxidoreductase (3-hydroxylating) | O2 + 2-Oxoglutarate + Dihydrotricetin -> CO2 + Succinate + Ampelopsin | cytosol | 1.14.11.9 | - | -
flavanone lyase (decyclizing) | Isoliquiritigenin -> Liquiritigenin | cytosol | 5.5.1.6 | - | -
flavanone,2-oxoglutarate:oxygen oxidoreductase (3-hydroxylating) | O2 + 2-Oxoglutarate + Liquiritigenin -> CO2 + Succinate + Garbanzol | cytosol | 1.14.11.9 | - | -
flavanone lyase (decyclizing) | Pinocembrin chalcone -> Pinocembrin | cytosol | 5.5.1.6 | - | -
flavanone,2-oxoglutarate:oxygen oxidoreductase (3-hydroxylating) | O2 + 2-Oxoglutarate + Pinocembrin -> CO2 + Succinate + Pinobanksin | cytosol | 1.14.11.9 | - | -
flavanone lyase (decyclizing) | Butein -> Butin | cytosol | 5.5.1.6 | - | -
flavanone,2-oxoglutarate:oxygen oxidoreductase (3-hydroxylating) | O2 + 2-Oxoglutarate + Butin -> CO2 + Succinate + Fustin | cytosol | 1.14.11.9 | - | -
Flavanone lyase (decyclizing) | 2'-Hydroxychalcone -> (2S)-Flavanone | cytosol | 5.5.1.6 | - | -
flavanone,2-oxoglutarate:oxygen oxidoreductase (3-hydroxylating) | O2 + 2-Oxoglutarate + (2S)-Flavanone -> CO2 + Succinate + Dihydroflavonol | cytosol | 1.14.11.9 | - | -